Molybdopterin biosynthesis in Marisediminicola antarctica

Class: Cofactor biosynthesis. Proteins placed by automatic annotation (unreviewed entries).

Member: molybdopterin molybdotransferase (EC 2.10.1.1). Genes: BHD05_06215 (A0A7L5AH26), BHD05_11455 (A0A7L5AJA6)
  adenylyl-molybdopterin + molybdate = Mo-molybdopterin + AMP + H(+) [RHEA:35047]
Member: GTP 3',8-cyclase (EC 4.1.99.22). Genes: moaA (BHD05_02400, A0A7L5AFF9)
  GTP + AH2 + S-adenosyl-L-methionine = (8S)-3',8-cyclo-7,8-dihydroguanosine 5'-triphosphate + 5'-deoxyadenosine + L-methionine + A + H(+) [RHEA:49576]
Member: cyclic pyranopterin monophosphate synthase (EC 4.6.1.17). Genes: moaC (BHD05_06220, A0A7L5AFQ1)
  (8S)-3',8-cyclo-7,8-dihydroguanosine 5'-triphosphate = cyclic pyranopterin phosphate + diphosphate [RHEA:49580]
Other members. Genes: BHD05_06225 (A0A7L5AIT8)
